alpha-Linolenic acid metabolism - Natronobacterium lacisalsi
KEGG pathway hlc00592
Organism: Natronobacterium lacisalsi (Prokaryotes > Archaea > Methanobacteriota > Natronobacterium)
The steps and any description are KEGG's general ones. This genome's genes are matched to them by orthology.
Class: Metabolism > Lipid metabolism

## Reactions
3-Oxo-OPC8-CoA => OPC6-CoA. OPC6-CoA + Acetyl-CoA <=> CoA + 3-Oxo-OPC8-CoA (R07891, EC 2.3.1.16). Catalysed by acetyl-CoA acyltransferase: CHINAEXTREME02635, CHINAEXTREME02480.
3-Oxo-OPC6-CoA => OPC4-CoA. OPC4-CoA + Acetyl-CoA <=> CoA + 3-Oxo-OPC6-CoA (R07895, EC 2.3.1.16). Catalysed by acetyl-CoA acyltransferase: CHINAEXTREME02635, CHINAEXTREME02480.
3-Oxo-OPC4-CoA => (+)-7-Isojasmonic acid CoA. (+)-7-Isojasmonic acid CoA + Acetyl-CoA <=> CoA + 3-Oxo-OPC4-CoA (R07899, EC 2.3.1.16). Catalysed by acetyl-CoA acyltransferase: CHINAEXTREME02635, CHINAEXTREME02480.
